XMP biosynthesis via de novo pathway in Acetonema longum DSM 6540

Class: Purine metabolism. Proteins placed by automatic annotation (unreviewed entries).

Sub-pathway: XMP from IMP
Step 1 of 1: IMP dehydrogenase (EC 1.1.1.205). Genes: guaB (ALO_19832, F7NPC3)
  IMP + NAD(+) + H2O = XMP + NADH + H(+) [RHEA:11708]
